A KEGG organism pathway
Organism: Pseudoalteromonas luteoviolacea (Prokaryotes > Bacteria > other Gammaproteobacteria > Pseudoalteromonas)
The steps and any description are KEGG's general ones. This genome's genes are matched to them by orthology.

[Reaction sequence 1 (genes listed for only part of it)]
Step 1: UDP-N-acetyl-alpha-D-glucosamine => UDP-3-O-(3-hydroxytetradecanoyl)-N-acetylglucosamine. (3R)-3-Hydroxytetradecanoyl-[acyl-carrier protein] + UDP-N-acetyl-alpha-D-glucosamine <=> Acyl-carrier protein + UDP-3-O-(3-hydroxytetradecanoyl)-N-acetylglucosamine (R04567, EC 2.3.1.129). Catalysed by UDP-N-acetylglucosamine acyltransferase: S4054249_06675.
Step 2: UDP-3-O-(3-hydroxytetradecanoyl)-N-acetylglucosamine => UDP-3-O-(3-hydroxytetradecanoyl)-D-glucosamine. UDP-3-O-(3-hydroxytetradecanoyl)-N-acetylglucosamine + H2O <=> UDP-3-O-(3-hydroxytetradecanoyl)-D-glucosamine + Acetate (R04587, EC 3.5.1.108). Catalysed by UDP-3-O-[3-hydroxymyristoyl] N-acetylglucosamine deacetylase: lpxC (S4054249_18740).
Step 3: UDP-3-O-(3-hydroxytetradecanoyl)-D-glucosamine => UDP-2,3-bis(3-hydroxytetradecanoyl)glucosamine. UDP-3-O-(3-hydroxytetradecanoyl)-D-glucosamine + (3R)-3-Hydroxytetradecanoyl-[acyl-carrier protein] <=> UDP-2,3-bis(3-hydroxytetradecanoyl)glucosamine + Acyl-carrier protein (R04550, EC 2.3.1.191). Catalysed by UDP-3-O-[3-hydroxymyristoyl] glucosamine N-acyltransferase: S4054249_06665.
Step 4: UDP-2,3-bis(3-hydroxytetradecanoyl)glucosamine => Lipid X. UDP-2,3-bis(3-hydroxytetradecanoyl)glucosamine + H2O <=> UMP + Lipid X (R04549, EC 3.6.1.54). Catalysed by UDP-2,3-diacylglucosamine hydrolase: S4054249_16985.
Step 5: UDP-2,3-bis(3-hydroxytetradecanoyl)glucosamine + Lipid X => Lipid A disaccharide. UDP-2,3-bis(3-hydroxytetradecanoyl)glucosamine + Lipid X <=> UDP + Lipid A disaccharide (R04606, EC 2.4.1.182). Catalysed by lipid-A-disaccharide synthase: lpxB (S4054249_06680).
Step 6: Lipid A disaccharide => 2,3,2'3'-Tetrakis(3-hydroxytetradecanoyl)-D-glucosaminyl-1,6-beta-D-glucosamine 1,4'-bisphosphate. ATP + Lipid A disaccharide <=> ADP + 2,3,2'3'-Tetrakis(3-hydroxytetradecanoyl)-D-glucosaminyl-1,6-beta-D-glucosamine 1,4'-bisphosphate (R04657, EC 2.7.1.130). Catalysed by tetraacyldisaccharide 4'-kinase: S4054249_11565.
Step 7: 2,3,2'3'-Tetrakis(3-hydroxytetradecanoyl)-D-glucosaminyl-1,6-beta-D-glucosamine 1,4'-bisphosphate => 3-Deoxy-D-manno-octulosonyl-lipid IV(A). 2,3,2'3'-Tetrakis(3-hydroxytetradecanoyl)-D-glucosaminyl-1,6-beta-D-glucosamine 1,4'-bisphosphate + CMP-3-deoxy-D-manno-octulosonate <=> 3-Deoxy-D-manno-octulosonyl-lipid IV(A) + CMP (R04658, EC 2.4.99.12). Catalysed by 3-deoxy-D-manno-octulosonic-acid transferase: S4054249_04710.
Step 8: 3-Deoxy-D-manno-octulosonyl-lipid IV(A) => KDO2-lipid IVA. 3-Deoxy-D-manno-octulosonyl-lipid IV(A) + CMP-3-deoxy-D-manno-octulosonate <=> KDO2-lipid IVA + CMP (R05074, EC 2.4.99.13). Catalysed by 3-deoxy-D-manno-octulosonic-acid transferase: S4054249_04710.
Step 9: KDO2-lipid IVA => Lauroyl-KDO2-lipid IV(A). Dodecanoyl-[acyl-carrier protein] + KDO2-lipid IVA <=> Lauroyl-KDO2-lipid IV(A) + Acyl-carrier protein (R05146, EC 2.3.1.241). Catalysed by Kdo2-lipid IVA lauroyltransferase/acyltransferase: S4054249_04610.
Step 10: Lauroyl-KDO2-lipid IV(A) => KDO2-lipid A. Reaction R05075. No gene is listed for this step.

[Further reactions]
* Lipid IVB => Deacyl-lipid IVB. Lipid IVB + H2O <=> Deacyl-lipid IVB + (R)-3-Hydroxymyristic acid (R12198, EC 3.1.1.-). Catalysed by lipid A 3-O-deacylase: S4054249_21110.
* 2,3,2'3'-Tetrakis(3-hydroxytetradecanoyl)-D-glucosaminyl-1,6-beta-D-glucosamine 1,4'-bisphosphate => Deacyl-lipid IVA. 2,3,2'3'-Tetrakis(3-hydroxytetradecanoyl)-D-glucosaminyl-1,6-beta-D-glucosamine 1,4'-bisphosphate + H2O <=> Deacyl-lipid IVA + (R)-3-Hydroxymyristic acid (R12199, EC 3.1.1.-). Catalysed by lipid A 3-O-deacylase: S4054249_21110.
* 3-Deoxy-D-manno-octulosonyl-lipid IV(A) => 4-O-Phospho-alpha-Kdo-(2->6)-lipid IVA. 3-Deoxy-D-manno-octulosonyl-lipid IV(A) + ATP <=> 4-O-Phospho-alpha-Kdo-(2->6)-lipid IVA + ADP (R09767, EC 2.7.1.166). Catalysed by 3-deoxy-D-manno-octulosonic acid kinase: S4054249_04730.
* D-Arabinose 5-phosphate => 3-Deoxy-D-manno-octulosonate 8-phosphate. 3-Deoxy-D-manno-octulosonate 8-phosphate + Orthophosphate <=> Phosphoenolpyruvate + D-Arabinose 5-phosphate + H2O (R03254, EC 2.5.1.55). Catalysed by 2-dehydro-3-deoxyphosphooctonate aldolase (KDO 8-P synthase): S4054249_17675.
* 3-Deoxy-D-manno-octulosonate 8-phosphate => 3-Deoxy-D-manno-octulosonate. 3-Deoxy-D-manno-octulosonate 8-phosphate + H2O <=> 3-Deoxy-D-manno-octulosonate + Orthophosphate (R03350, EC 3.1.3.45). Catalysed by 3-deoxy-D-manno-octulosonate 8-phosphate phosphatase (KDO 8-P phosphatase): S4054249_19040.
* 3-Deoxy-D-manno-octulosonate => CMP-3-deoxy-D-manno-octulosonate. CTP + 3-Deoxy-D-manno-octulosonate <=> Diphosphate + CMP-3-deoxy-D-manno-octulosonate (R03351, EC 2.7.7.38). Catalysed by 3-deoxy-manno-octulosonate cytidylyltransferase (CMP-KDO synthetase): S4054249_11555.
* Sedoheptulose 7-phosphate <=> D-glycero-beta-D-manno-Heptose 7-phosphate (R05645, EC 5.3.1.28). Catalysed by D-sedoheptulose 7-phosphate isomerase: S4054249_06285, S4054249_04720.
* D-glycero-beta-D-manno-Heptose 7-phosphate => D-glycero-beta-D-manno-Heptose 1,7-bisphosphate. ATP + D-glycero-beta-D-manno-Heptose 7-phosphate <=> ADP + D-glycero-beta-D-manno-Heptose 1,7-bisphosphate (R05646, EC 2.7.1.167). Catalysed by D-beta-D-heptose 7-phosphate kinase / D-beta-D-heptose 1-phosphate adenosyltransferase: S4054249_04725.
* D-glycero-beta-D-manno-Heptose 1,7-bisphosphate => D-glycero-beta-D-manno-Heptose 1-phosphate. D-glycero-beta-D-manno-Heptose 1,7-bisphosphate + H2O <=> D-glycero-beta-D-manno-Heptose 1-phosphate + Orthophosphate (R05647, EC 3.1.3.82). Catalysed by D-glycero-D-manno-heptose 1,7-bisphosphate phosphatase: S4054249_04740.
* D-glycero-beta-D-manno-Heptose 1-phosphate => ADP-D-glycero-beta-D-manno-heptose. ATP + D-glycero-beta-D-manno-Heptose 1-phosphate <=> Diphosphate + ADP-D-glycero-beta-D-manno-heptose (R05644, EC 2.7.7.70). Catalysed by D-beta-D-heptose 7-phosphate kinase / D-beta-D-heptose 1-phosphate adenosyltransferase: S4054249_04725.
* Sedoheptulose 7-phosphate <=> D-glycero-alpha-D-manno-Heptose 7-phosphate (R09769, EC 5.3.1.28). Catalysed by D-sedoheptulose 7-phosphate isomerase: S4054249_06285, S4054249_04720.
* D-glycero-alpha-D-manno-Heptose 1,7-bisphosphate => D-glycero-alpha-D-manno-Heptose 1-phosphate. D-glycero-alpha-D-manno-Heptose 1,7-bisphosphate + H2O <=> D-glycero-alpha-D-manno-Heptose 1-phosphate + Orthophosphate (R09771, EC 3.1.3.83). Catalysed by D-glycero-D-manno-heptose 1,7-bisphosphate phosphatase: S4054249_04740.
* Octadecanoyl-[acyl-carrier protein] + H. pylori KDO2-lipid IVA <=> Stearoyl-KDO2-lipid IVA + Acyl-carrier protein (R12193, EC 2.3.1.-). Catalysed by Kdo2-lipid IVA lauroyltransferase/acyltransferase: S4054249_04610.
* D-Arabinose 5-phosphate <=> D-Ribulose 5-phosphate (R01530, EC 5.3.1.13). Catalysed by arabinose-5-phosphate isomerase: S4054249_19035.
* 3-Deoxy-D-manno-octulosonyl-lipid IV(A) + CMP-3-deoxy-D-manno-octulosonate <=> Di[3-deoxy-D-manno-octulosonyl]-lipid IV(A) + CMP (R06285, EC 2.4.99.13). Catalysed by 3-deoxy-D-manno-octulosonic-acid transferase: S4054249_04710.

[Other genes on the map]
* S4054249_02260: hypothetical protein [K02843; EC 2.4.99.24]

Name of this pathway: Lipopolysaccharide biosynthesis - Pseudoalteromonas luteoviolacea
KEGG pathway plz00540
Class: Metabolism > Glycan biosynthesis and metabolism
